Fatty acid biosynthesis in Mionectes macconnelli

Class: Lipid metabolism. Proteins placed by automatic annotation (unreviewed entries).

Member: 3-hydroxyacyl-[acyl-carrier-protein] dehydratase (EC 4.2.1.59); 3-oxoacyl-[acyl-carrier-protein] reductase (EC 1.1.1.100); beta-ketoacyl-[acyl-carrier-protein] synthase I (EC 2.3.1.41); [acyl-carrier-protein] S-malonyltransferase (EC 2.3.1.39); enoyl-[acyl-carrier-protein] reductase (NADPH, Re-specific) (EC 1.3.1.39); enoyl-[acyl-carrier-protein] reductase (EC 1.3.1.104); oleoyl-[acyl-carrier-protein] hydrolase (EC 3.1.2.14); [acyl-carrier-protein] S-acetyltransferase (EC 2.3.1.38). Genes: Fasn (MIOMAC_R15041, A0A7K5KJ74)
  a (3R)-hydroxyacyl-[ACP] = a (2E)-enoyl-[ACP] + H2O [RHEA:13097]
  (3R)-hydroxydecanoyl-[ACP] = (2E)-decenoyl-[ACP] + H2O [RHEA:41860]
  a (3R)-hydroxyacyl-[ACP] + NADP(+) = a 3-oxoacyl-[ACP] + NADPH + H(+) [RHEA:17397]
  a fatty acyl-[ACP] + malonyl-[ACP] + H(+) = a 3-oxoacyl-[ACP] + holo-[ACP] + CO2 [RHEA:22836]
  holo-[ACP] + malonyl-CoA = malonyl-[ACP] + CoA [RHEA:41792]
  dodecanoyl-[ACP] + malonyl-[ACP] + H(+) = 3-oxotetradecanoyl-[ACP] + holo-[ACP] + CO2 [RHEA:41884]
  octanoyl-[ACP] + malonyl-[ACP] + H(+) = 3-oxodecanoyl-[ACP] + holo-[ACP] + CO2 [RHEA:41852]
  hexanoyl-[ACP] + malonyl-[ACP] + H(+) = 3-oxooctanoyl-[ACP] + holo-[ACP] + CO2 [RHEA:41836]
  tetradecanoyl-[ACP] + malonyl-[ACP] + H(+) = 3-oxohexadecanoyl-[ACP] + holo-[ACP] + CO2 [RHEA:41900]
  decanoyl-[ACP] + malonyl-[ACP] + H(+) = 3-oxododecanoyl-[ACP] + holo-[ACP] + CO2 [RHEA:41868]
  butanoyl-[ACP] + malonyl-[ACP] + H(+) = 3-oxohexanoyl-[ACP] + holo-[ACP] + CO2 [RHEA:41820]
  a 2,3-saturated acyl-[ACP] + NADP(+) = a (2E)-enoyl-[ACP] + NADPH + H(+) [RHEA:22564]
  (3R)-hydroxyhexadecanoyl-[ACP] = (2E)-hexadecenoyl-[ACP] + H2O [RHEA:41908]
  3-oxobutanoyl-[ACP] + NADPH + H(+) = (3R)-hydroxybutanoyl-[ACP] + NADP(+) [RHEA:41804]
  3-oxohexadecanoyl-[ACP] + NADPH + H(+) = (3R)-hydroxyhexadecanoyl-[ACP] + NADP(+) [RHEA:41904]
  (2E)-butenoyl-[ACP] + NADPH + H(+) = butanoyl-[ACP] + NADP(+) [RHEA:41812]
  (3R)-hydroxydodecanoyl-[ACP] = (2E)-dodecenoyl-[ACP] + H2O [RHEA:41876]
  (3R)-hydroxybutanoyl-[ACP] = (2E)-butenoyl-[ACP] + H2O [RHEA:41808]
  (3R)-hydroxyhexanoyl-[ACP] = (2E)-hexenoyl-[ACP] + H2O [RHEA:41828]
  3-oxodecanoyl-[ACP] + NADPH + H(+) = (3R)-hydroxydecanoyl-[ACP] + NADP(+) [RHEA:41856]
  3-oxooctanoyl-[ACP] + NADPH + H(+) = (3R)-hydroxyoctanoyl-[ACP] + NADP(+) [RHEA:41840]
  (3R)-hydroxyoctanoyl-[ACP] = (2E)-octenoyl-[ACP] + H2O [RHEA:41844]
  (3R)-hydroxytetradecanoyl-[ACP] = (2E)-tetradecenoyl-[ACP] + H2O [RHEA:41892]
  3-oxohexanoyl-[ACP] + NADPH + H(+) = (3R)-hydroxyhexanoyl-[ACP] + NADP(+) [RHEA:41824]
  hexadecanoyl-[ACP] + malonyl-[ACP] + H(+) = 3-oxooctadecanoyl-[ACP] + holo-[ACP] + CO2 [RHEA:41916]
  tetradecanoyl-[ACP] + H2O = tetradecanoate + holo-[ACP] + H(+) [RHEA:30123]
  (2E)-octenoyl-[ACP] + NADPH + H(+) = octanoyl-[ACP] + NADP(+) [RHEA:41848]
  (3R)-hydroxyoctadecanoyl-[ACP] = (2E)-octadecenoyl-[ACP] + H2O [RHEA:41924]
  acetyl-[ACP] + malonyl-[ACP] + H(+) = 3-oxobutanoyl-[ACP] + holo-[ACP] + CO2 [RHEA:41800]
  3-oxotetradecanoyl-[ACP] + NADPH + H(+) = (3R)-hydroxytetradecanoyl-[ACP] + NADP(+) [RHEA:41888]
  (2E)-tetradecenoyl-[ACP] + NADPH + H(+) = tetradecanoyl-[ACP] + NADP(+) [RHEA:41896]
  3-oxododecanoyl-[ACP] + NADPH + H(+) = (3R)-hydroxydodecanoyl-[ACP] + NADP(+) [RHEA:41872]
  (2E)-octadecenoyl-[ACP] + NADPH + H(+) = octadecanoyl-[ACP] + NADP(+) [RHEA:41928]
  holo-[ACP] + acetyl-CoA = acetyl-[ACP] + CoA [RHEA:41788]
  hexadecanoyl-[ACP] + H2O = hexadecanoate + holo-[ACP] + H(+) [RHEA:41932]
  3-oxooctadecanoyl-[ACP] + NADPH + H(+) = (3R)-hydroxyoctadecanoyl-[ACP] + NADP(+) [RHEA:41920]
  (2E)-hexenoyl-[ACP] + NADPH + H(+) = hexanoyl-[ACP] + NADP(+) [RHEA:41832]
  (2E)-hexadecenoyl-[ACP] + NADPH + H(+) = hexadecanoyl-[ACP] + NADP(+) [RHEA:41912]
  (2E)-decenoyl-[ACP] + NADPH + H(+) = decanoyl-[ACP] + NADP(+) [RHEA:41864]
  (2E)-dodecenoyl-[ACP] + NADPH + H(+) = dodecanoyl-[ACP] + NADP(+) [RHEA:41880]
Member: [acyl-carrier-protein] S-malonyltransferase (EC 2.3.1.39). Genes: Mcat (MIOMAC_R00396, A0A7K5K025)
  holo-[ACP] + malonyl-CoA = malonyl-[ACP] + CoA [RHEA:41792]
Member: very-long-chain (3R)-3-hydroxyacyl-CoA dehydratase (EC 4.2.1.134). Genes: Hacd2 (MIOMAC_R03494, A0A7K5JRX1), Hacd1 (MIOMAC_R09676, A0A7K5JX10), Hacd4 (MIOMAC_R14013, A0A7K5K1P2), Hacd3 (MIOMAC_R02133, A0A7K5K2S9)
  a very-long-chain (3R)-3-hydroxyacyl-CoA = a very-long-chain (2E)-enoyl-CoA + H2O [RHEA:45812]
  (3R)-hydroxyhexadecanoyl-CoA = (2E)-hexadecenoyl-CoA + H2O [RHEA:39159]
